Pavir.5NG497800 targets
Panicum virgatum, PlantRegMap

Genes with the motif in their promoter (871):
Pavir.5NG126000, Pavir.4KG163200, Pavir.4KG108700, Pavir.3NG185700, Pavir.3NG089100, Pavir.1KG546000, Pavir.3NG228700, Pavir.9KG470100, Pavir.7NG072800, Pavir.5KG165700, Pavir.J530200, Pavir.2KG103100, Pavir.2NG234400, Pavir.8KG166600, Pavir.1KG151300, Pavir.7NG249200, Pavir.9KG554800, Pavir.3KG514400, Pavir.3KG363400, Pavir.3KG260100, Pavir.6KG246700, Pavir.4NG136300, Pavir.4NG258800, Pavir.2NG165200, Pavir.9NG296000,
Pavir.7KG103200, Pavir.9NG287700, Pavir.7KG132200, Pavir.4KG112900, Pavir.9NG095200, Pavir.1NG072400, Pavir.8KG117000, Pavir.7NG395900, Pavir.9NG814100, Pavir.1NG190300, Pavir.8KG216100, Pavir.3KG497300, Pavir.7NG006700, Pavir.5KG346100, Pavir.3KG226200, Pavir.5KG569600, Pavir.1NG350800, Pavir.9NG125000, Pavir.5KG009400, Pavir.5NG245700, Pavir.1KG506300, Pavir.4KG026400, Pavir.8KG365700, Pavir.8NG132200, Pavir.5KG743700,
Pavir.2NG119400, Pavir.5KG653000, Pavir.1KG446900, Pavir.1KG432600, Pavir.5KG108300, Pavir.J045100, Pavir.4KG245400, Pavir.1KG312000, Pavir.1KG055800, Pavir.J486300, Pavir.3KG408800, Pavir.7NG142800, Pavir.2KG419300, Pavir.9NG385900, Pavir.8NG186800, Pavir.6NG216100, Pavir.7KG199500, Pavir.3NG119800, Pavir.3KG335300, Pavir.4NG197100, Pavir.2NG305600, Pavir.3NG243600, Pavir.9KG326000, Pavir.4NG251000, Pavir.9NG482900,
Pavir.2KG559500, Pavir.1NG112600, Pavir.5KG446400, Pavir.4NG284700, Pavir.2KG441000, Pavir.7KG291700, Pavir.1NG486300, Pavir.6NG357100, Pavir.7KG218800, Pavir.7KG245300, Pavir.9NG503900, Pavir.3KG240300, Pavir.1KG001200, Pavir.6KG248200, Pavir.2NG461000, Pavir.7NG337000, Pavir.7KG172800, Pavir.4KG044400, Pavir.7NG086100, Pavir.5KG171000, Pavir.5KG464100, Pavir.J584800, Pavir.4KG112800, Pavir.1NG184200, Pavir.7NG119100,
Pavir.3KG095200, Pavir.9NG420600, Pavir.1KG082700, Pavir.1NG091400, Pavir.8KG373100, Pavir.7KG276000, Pavir.1KG102400, Pavir.J305800, Pavir.8NG052900, Pavir.9NG520400, Pavir.2NG225800, Pavir.2KG548400, Pavir.7NG330700, Pavir.7KG357100, Pavir.8NG327600, Pavir.6NG332000, Pavir.5NG013500, Pavir.6KG398100, Pavir.1NG393500, Pavir.J192400, Pavir.6NG067700, Pavir.2KG325800, Pavir.4KG152000, Pavir.1NG159300, Pavir.2NG470700,
Pavir.9NG087400, Pavir.3KG442300, Pavir.4KG337100, Pavir.8KG385100, Pavir.4NG148100, Pavir.7KG021900, Pavir.3KG558500, Pavir.9KG275400, Pavir.2KG433900, Pavir.9NG525200, Pavir.4NG030100, Pavir.9NG095100, Pavir.7NG219000, Pavir.4NG206800, Pavir.8NG223400, Pavir.4NG099800, Pavir.2KG176000, Pavir.7NG320000, Pavir.7NG020600, Pavir.J189100, Pavir.2KG159000, Pavir.1KG423600, Pavir.8NG248300, Pavir.2KG011000, Pavir.8NG022400,
Pavir.6NG119400, Pavir.9NG626200, Pavir.7KG378800, Pavir.1KG338200, Pavir.9KG286900, Pavir.3NG128900, Pavir.6KG092700, Pavir.7KG088400, Pavir.3KG010000, Pavir.5NG395900, Pavir.6KG309100, Pavir.6NG149500, Pavir.2NG228500, Pavir.8KG079600, Pavir.7KG333300, Pavir.2KG028900, Pavir.1NG376300, Pavir.4NG143200, Pavir.9NG835100, Pavir.J601400, Pavir.5NG029200, Pavir.2KG459700, Pavir.2KG590200, Pavir.9NG316900, Pavir.1NG448400,
Pavir.3NG213800, Pavir.1NG021200, Pavir.1KG119800, Pavir.J249300, Pavir.3NG173100, Pavir.3KG054500, Pavir.2NG428100, Pavir.1KG496900, Pavir.1KG536100, Pavir.7KG023000, Pavir.7NG290500, Pavir.6KG274100, Pavir.2KG021800, Pavir.9KG275800, Pavir.2KG425000, Pavir.2KG522600, Pavir.9KG484500, Pavir.4KG010100, Pavir.2KG395300, Pavir.2NG355400, Pavir.9NG518400, Pavir.2KG224300, Pavir.8NG253100, Pavir.5KG415300, Pavir.6KG343900,
Pavir.4NG157600, Pavir.J102900, Pavir.2NG377400, Pavir.1KG217700, Pavir.2KG548300, Pavir.5KG507000, Pavir.2NG215400, Pavir.2NG006500, Pavir.J674200, Pavir.6NG115900, Pavir.6KG274500, Pavir.5NG633200, Pavir.1NG126200, Pavir.3NG110000, Pavir.3NG098900, Pavir.9KG228300, Pavir.2NG153800, Pavir.5KG439700, Pavir.1NG063000, Pavir.2KG539000, Pavir.2NG609300, Pavir.3KG486700, Pavir.3KG191000, Pavir.5KG000600, Pavir.3NG164500,
Pavir.5NG617000, Pavir.2NG513100, Pavir.8KG130000, Pavir.2NG563400, Pavir.2NG446100, Pavir.8KG116900, Pavir.J269200, Pavir.3KG064300, Pavir.2KG094600, Pavir.1NG386200, Pavir.4KG350400, Pavir.7KG376600, Pavir.2KG462100, Pavir.3KG134400, Pavir.6NG355300, Pavir.3KG163200, Pavir.J730800, Pavir.4NG337600, Pavir.J009200, Pavir.2NG594500, Pavir.4NG285100, Pavir.6KG046000, Pavir.4KG346800, Pavir.5NG219000, Pavir.7KG181300,
Pavir.4NG208600, Pavir.9KG052000, Pavir.1NG419800, Pavir.9NG065300, Pavir.5KG079800, Pavir.8KG240400, Pavir.4NG147400, Pavir.J763200, Pavir.2KG185000, Pavir.7NG301900, Pavir.4KG069800, Pavir.9KG195300, Pavir.3KG283000, Pavir.3NG231000, Pavir.7NG375800, Pavir.7NG317500, Pavir.3NG281300, Pavir.1KG448800, Pavir.2KG110500, Pavir.2KG001000, Pavir.7NG260400, Pavir.8KG043100, Pavir.5KG762600, Pavir.4KG335900, Pavir.J277500,
Pavir.4KG226100, Pavir.2KG088900, Pavir.3KG034400, Pavir.4KG017800, Pavir.6NG116300, Pavir.9KG121600, Pavir.6KG199800, Pavir.9NG472300, Pavir.9NG070100, Pavir.4KG163300, Pavir.4NG328600, Pavir.9NG357100, Pavir.J706000, Pavir.1NG373200, Pavir.1NG286600, Pavir.3KG225500, Pavir.5KG625500, Pavir.5KG282000, Pavir.4NG108100, Pavir.6NG134000, Pavir.4NG115400, Pavir.9NG394400, Pavir.1KG052200, Pavir.5KG451200, Pavir.3KG112700,
Pavir.5KG272300, Pavir.1KG153900, Pavir.J508200, Pavir.2KG478900, Pavir.4KG309800, Pavir.3KG216200, Pavir.1KG467800, Pavir.4KG026500, Pavir.9NG640300, Pavir.3NG292800, Pavir.J121500, Pavir.7KG026900, Pavir.2KG077500, Pavir.2NG215000, Pavir.7NG391100, Pavir.4KG394000, Pavir.2KG464400, Pavir.4KG139400, Pavir.4KG193500, Pavir.1KG270000, Pavir.6NG101500, Pavir.3NG077800, Pavir.8NG233100, Pavir.6NG127800, Pavir.7NG361800,
Pavir.9NG333100, Pavir.2KG229600, Pavir.1NG216300, Pavir.9NG539900, Pavir.8KG223500, Pavir.J683600, Pavir.5KG386000, Pavir.8KG205200, Pavir.7NG177000, Pavir.6NG111300, Pavir.3KG107200, Pavir.3NG106700, Pavir.3KG542600, Pavir.5NG532700, Pavir.1NG498000, Pavir.9NG476300, Pavir.2NG282700, Pavir.7NG206300, Pavir.3NG141400, Pavir.3KG237400, Pavir.3KG256300, Pavir.2NG400500, Pavir.2NG460900, Pavir.6NG359400, Pavir.1NG014200,
Pavir.9NG762200, Pavir.1NG347200, Pavir.1KG075100, Pavir.9NG049800, Pavir.J191800, Pavir.2NG636300, Pavir.9NG391700, Pavir.9NG527300, Pavir.7KG291600, Pavir.4KG006600, Pavir.4KG235700, Pavir.1NG393600, Pavir.9KG389800, Pavir.J071500, Pavir.4KG068300, Pavir.8KG213400, Pavir.9NG363300, Pavir.8NG345700, Pavir.9NG267900, Pavir.6KG077200, Pavir.5NG469800, Pavir.4KG300900, Pavir.4KG349400, Pavir.2NG205700, Pavir.6KG325700,
Pavir.3KG487100, Pavir.3KG074500, Pavir.6NG193200, Pavir.7NG020500, Pavir.6KG277000, Pavir.3KG046400, Pavir.5NG589500, Pavir.3KG310900, Pavir.1KG351700, Pavir.7KG177200, Pavir.7KG345800, Pavir.9KG360500, Pavir.2KG217300, Pavir.7KG413000, Pavir.8NG084700, Pavir.5KG704500, Pavir.3KG575600, Pavir.3KG365000, Pavir.1NG555700, Pavir.1NG457200, Pavir.5NG170700, Pavir.5NG086100, Pavir.4NG126900, Pavir.3KG117100, Pavir.2KG371200,
Pavir.3KG397300, Pavir.J451000, Pavir.9NG259800, Pavir.2KG261900, Pavir.2KG366800, Pavir.8NG321100, Pavir.3NG263600, Pavir.8NG132500, Pavir.3NG310600, Pavir.7NG161500, Pavir.3NG220100, Pavir.7KG337900, Pavir.8KG161500, Pavir.3NG188300, Pavir.2KG471400, Pavir.5KG140300, Pavir.3KG259500, Pavir.1KG546700, Pavir.5NG061400, Pavir.1NG273900, Pavir.8NG337200, Pavir.1KG554300, Pavir.5NG162600, Pavir.2NG276200, Pavir.8KG233100,
Pavir.9NG466000, Pavir.8KG148100, Pavir.2NG240400, Pavir.2NG213800, Pavir.3KG192100, Pavir.2KG292100, Pavir.7NG405300, Pavir.5KG631100, Pavir.2NG014200, Pavir.8KG277600, Pavir.5NG019000, Pavir.4NG110700, Pavir.4KG208300, Pavir.5NG428500, Pavir.J472400, Pavir.2NG516800, Pavir.5NG615500, Pavir.J453300, Pavir.9KG113000, Pavir.2NG418600, Pavir.4KG048100, Pavir.8KG239700, Pavir.1KG074300, Pavir.5NG299300, Pavir.7KG093500,
Pavir.6NG199100, Pavir.9NG466100, Pavir.9NG551900, Pavir.9NG164000, Pavir.3KG392100, Pavir.3KG162200, Pavir.5KG744100, Pavir.7KG390600, Pavir.5KG061500, Pavir.9NG421600, Pavir.9KG123600, Pavir.4NG247600, Pavir.6NG103400, Pavir.2KG100800, Pavir.5KG254900, Pavir.6KG221700, Pavir.5KG734300, Pavir.6KG348300, Pavir.6KG276600, Pavir.J732900, Pavir.2KG571000, Pavir.6KG019400, Pavir.7KG064400, Pavir.J475300, Pavir.2KG186700,
Pavir.5KG354700, Pavir.4KG017900, Pavir.5KG725200, Pavir.2KG261500, Pavir.1NG448900, Pavir.8KG400700, Pavir.1KG415100, Pavir.J432600, Pavir.6KG016600, Pavir.3KG285500, Pavir.7KG249400, Pavir.9KG384500, Pavir.5NG428100, Pavir.1KG191700, Pavir.8NG114200, Pavir.7KG050100, Pavir.8KG301400, Pavir.7NG244400, Pavir.3KG487200, Pavir.8NG191700, Pavir.5KG713000, Pavir.2NG257200, Pavir.4NG092400, Pavir.7KG036800, Pavir.3NG071700,
Pavir.6KG218500, Pavir.2KG025600, Pavir.4KG123000, Pavir.7KG090300, Pavir.9NG049700, Pavir.8KG218700, Pavir.9NG051300, Pavir.3NG218300, Pavir.1NG069900, Pavir.9NG034900, Pavir.J721900, Pavir.8KG137900, Pavir.9NG615500, Pavir.2NG499100, Pavir.9KG603700, Pavir.J209400, Pavir.4NG160900, Pavir.9NG370800, Pavir.2KG401500, Pavir.9NG088700, Pavir.5KG755800, Pavir.3KG481600, Pavir.8NG145400, Pavir.2KG319900, Pavir.8NG052600,
Pavir.5KG015300, Pavir.9NG046400, Pavir.2NG228400, Pavir.8KG334000, Pavir.J273000, Pavir.9KG126300, Pavir.2KG037900, Pavir.2KG031700, Pavir.8NG196600, Pavir.7NG073300, Pavir.J746300, Pavir.6NG005500, Pavir.3KG558400, Pavir.4KG260500, Pavir.9KG316000, Pavir.7KG412700, Pavir.8KG153700, Pavir.4KG168500, Pavir.4KG295800, Pavir.7KG270300, Pavir.4KG341800, Pavir.3NG227000, Pavir.9KG332200, Pavir.1NG100400, Pavir.5KG073000,
Pavir.1NG555800, Pavir.5NG088100, Pavir.5NG561700, Pavir.3NG199000, Pavir.6KG060600, Pavir.8KG063300, Pavir.1KG285100, Pavir.4NG086900, Pavir.3KG413900, Pavir.5KG087000, Pavir.6NG330600, Pavir.1KG327700, Pavir.6NG197900, Pavir.J685800, Pavir.7KG317300, Pavir.6KG028800, Pavir.9NG215900, Pavir.8NG184200, Pavir.1NG445400, Pavir.7NG420700, Pavir.5NG439800, Pavir.3NG007200, Pavir.1NG277300, Pavir.3KG190700, Pavir.4KG127800,
Pavir.2NG177100, Pavir.9NG378200, Pavir.8KG057900, Pavir.1KG192300, Pavir.2NG523100, Pavir.2KG535700, Pavir.8KG265100, Pavir.3KG026800, Pavir.7NG135400, Pavir.5NG367000, Pavir.5NG377100, Pavir.5KG056900, Pavir.1NG444700, Pavir.5NG272000, Pavir.2NG398000, Pavir.5KG041200, Pavir.9KG344600, Pavir.2NG056100, Pavir.4KG334600, Pavir.6NG292900, Pavir.1NG532800, Pavir.5NG060900, Pavir.8KG080200, Pavir.1NG533100, Pavir.6NG195200,
Pavir.3KG486600, Pavir.7KG070900, Pavir.3KG416500, Pavir.1KG533900, Pavir.9NG741300, Pavir.6NG186100, Pavir.1NG118000, Pavir.2NG108000, Pavir.9KG251500, Pavir.2KG238600, Pavir.2NG135900, Pavir.1NG286200, Pavir.5KG717600, Pavir.5KG007800, Pavir.4KG040900, Pavir.1NG375500, Pavir.8KG206100, Pavir.1NG511900, Pavir.4NG230600, Pavir.J652800, Pavir.2NG513000, Pavir.3KG051600, Pavir.1NG031700, Pavir.8NG202800, Pavir.5NG463500,
Pavir.4NG328700, Pavir.3KG426400, Pavir.1KG218900, Pavir.9NG694300, Pavir.2KG348100, Pavir.5KG763600, Pavir.2NG157700, Pavir.8KG139800, Pavir.5KG086700, Pavir.6NG015400, Pavir.1KG054500, Pavir.9NG835500, Pavir.1KG200300, Pavir.J109500, Pavir.9KG009800, Pavir.2NG530400, Pavir.3NG247100, Pavir.9NG610700, Pavir.2KG151000, Pavir.2KG547500, Pavir.8KG073000, Pavir.J396500, Pavir.9NG381800, Pavir.6NG137100, Pavir.9NG761900,
Pavir.2KG490600, Pavir.5KG542400, Pavir.5NG191400, Pavir.3KG097400, Pavir.6KG227700, Pavir.5KG358400, Pavir.9NG683900, Pavir.3KG440900, Pavir.7NG169200, Pavir.5NG375100, Pavir.1NG533900, Pavir.6NG183000, Pavir.2KG205300, Pavir.5KG484700, Pavir.3KG457900, Pavir.9NG055800, Pavir.3NG173200, Pavir.4KG071700, Pavir.5NG117900, Pavir.8NG338300, Pavir.4KG028100, Pavir.1NG046800, Pavir.1KG169500, Pavir.7NG003600, Pavir.6NG271700,
Pavir.9NG694500, Pavir.5KG083500, Pavir.7KG105100, Pavir.7KG364300, Pavir.3NG090100, Pavir.7NG239100, Pavir.J763300, Pavir.7NG361000, Pavir.3NG278600, Pavir.7NG114600, Pavir.4KG088300, Pavir.6NG046300, Pavir.6NG005400, Pavir.2NG273400, Pavir.J758900, Pavir.2KG147100, Pavir.3KG138400, Pavir.9KG022800, Pavir.3NG291700, Pavir.7NG367300, Pavir.1KG134900, Pavir.2NG212900, Pavir.1KG245100, Pavir.J605000, Pavir.3KG246700,
Pavir.7KG107200, Pavir.9KG200300, Pavir.2NG203900, Pavir.6KG405700, Pavir.6KG181200, Pavir.1KG002300, Pavir.9NG653700, Pavir.7KG051900, Pavir.1KG430700, Pavir.2KG201900, Pavir.2KG570900, Pavir.5NG552700, Pavir.6KG074300, Pavir.2KG406000, Pavir.1KG416200, Pavir.6NG056100, Pavir.9KG324000, Pavir.1NG072300, Pavir.8KG320500, Pavir.6NG259900, Pavir.8NG154200, Pavir.1KG446000, Pavir.3KG269200, Pavir.5NG570300, Pavir.3NG031600,
Pavir.5NG020300, Pavir.7KG279000, Pavir.4NG051100, Pavir.2NG479600, Pavir.9NG531600, Pavir.7KG220200, Pavir.2KG197800, Pavir.4KG092000, Pavir.5KG632000, Pavir.1NG512000, Pavir.2KG052500, Pavir.J604800, Pavir.J305000, Pavir.1KG184500, Pavir.1NG159400, Pavir.5NG008800, Pavir.6KG074500, Pavir.9NG357000, Pavir.8KG163800, Pavir.9NG018500, Pavir.9NG811200, Pavir.3KG436700, Pavir.7NG220300, Pavir.8KG300100, Pavir.9NG738900,
Pavir.4NG131200, Pavir.2NG534000, Pavir.6KG063000, Pavir.2KG396300, Pavir.J716700, Pavir.1NG147200, Pavir.7KG002100, Pavir.9KG434400, Pavir.7NG232900, Pavir.5NG248400, Pavir.J656700, Pavir.7KG070800, Pavir.1NG070000, Pavir.1KG024800, Pavir.6NG072200, Pavir.6NG115800, Pavir.9KG647200, Pavir.7NG363800, Pavir.7NG174100, Pavir.5KG339700, Pavir.4NG215100, Pavir.3KG396500, Pavir.5KG216100, Pavir.8KG265000, Pavir.2NG260400,
Pavir.J065000, Pavir.2KG344100, Pavir.1KG450900, Pavir.4KG281300, Pavir.2NG101700, Pavir.5KG326400, Pavir.9NG838300, Pavir.5NG222400, Pavir.8KG027000, Pavir.9NG385600, Pavir.1KG250700, Pavir.9NG352900, Pavir.3KG105900, Pavir.2KG335400, Pavir.2NG559600, Pavir.3KG491500, Pavir.J419200, Pavir.6NG283400, Pavir.6KG409400, Pavir.9NG455200, Pavir.6NG087600, Pavir.2KG160000, Pavir.5NG448100, Pavir.4KG292600, Pavir.2NG558800,
Pavir.8NG182200, Pavir.1NG392000, Pavir.9KG356900, Pavir.9KG229700, Pavir.5NG600000, Pavir.9NG590200, Pavir.3KG272500, Pavir.9NG735000, Pavir.8NG289100, Pavir.1NG358000, Pavir.5NG371000, Pavir.5NG359500, Pavir.J685000, Pavir.8KG372100, Pavir.6NG315600, Pavir.9NG562200, Pavir.3KG457800, Pavir.8KG338000, Pavir.7NG449300, Pavir.4KG149400, Pavir.2KG145700, Pavir.J753200, Pavir.5KG232000, Pavir.1NG015000, Pavir.9NG456700,
Pavir.9NG083800, Pavir.6KG108900, Pavir.1KG534000, Pavir.9NG320900, Pavir.6KG370100, Pavir.4NG081700, Pavir.5NG631200, Pavir.4NG089500, Pavir.6NG145700, Pavir.9KG350300, Pavir.7KG349100, Pavir.9NG483300, Pavir.J308900, Pavir.1KG192100, Pavir.2KG022600, Pavir.5NG633100, Pavir.6NG222300, Pavir.6KG360300, Pavir.8KG332600, Pavir.9NG483400, Pavir.7NG067900, Pavir.9KG383700, Pavir.1NG211500, Pavir.4NG280400, Pavir.6NG133600,
Pavir.4KG120000, Pavir.6NG164600, Pavir.4NG345800, Pavir.1NG515200, Pavir.3KG555700, Pavir.3NG129200, Pavir.J537300, Pavir.4KG087900, Pavir.J127200, Pavir.5NG038800, Pavir.6KG317800, Pavir.2KG154700, Pavir.9NG358800, Pavir.1NG483400, Pavir.J422500, Pavir.6NG052500, Pavir.9NG514200, Pavir.9NG473900, Pavir.2NG065400, Pavir.6KG409300, Pavir.J161000
